1031753.3 (emmamglass/ProbioticsAndWomensHealth), a genome-scale metabolic model of Campylobacter lanienae NCTC 13004: subsystems with one or two reactions
The model file names no subsystems; reactions are grouped by the subsystem or pathway that their identifiers have in BiGG, VMH, KEGG or MetaCyc, so a group may be only a fragment of its pathway.
Gene identifiers with a prefix, such as xba:C7S18_18470, appear to be sequence matches in KEGG and can belong to other species.

Fluorobenzoate degradation
- 5-Fluoromuconolactone + H2O <=> F- + 2 H+ + Maleylacetate in the cytosol. 5-fluoromuconolactone lactonohydrolase (EC 3.1.1.45), encoded by xba:C7S18_18470.
- 4-Fluoromuconolactone + H2O <=> 2 H+ + F- + Maleylacetate in the cytosol. 4-fluoromuconolactone lactonohydrolase (EC 3.1.1.45), encoded by xba:C7S18_18470.

Toluene degradation
- 2-Chloro-5-methyl-cis-dienelactone + H2O <=> 2-Chloro-5-methylmaleylacetate + H+ in the cytosol. Dienelactone Hydrolase (EC 3.1.1.45), encoded by xba:C7S18_18470.
- 3-Chloro-2-methylmaleylacetate + H+ => 3-Chloro-2-methyldienelactone + H2O in the cytosol. Dienelactone Hydrolase (EC 3.1.1.45), encoded by xba:C7S18_18470.

Kdo transfer to lipid IVA III (Chlamydia)
- CMP-KDO + kdo2-lipid iva <=> Kdo3-lipid IVA + CMP + H+ in the cytosol. Cmp-3-Deoxy-D-Manno-Oct-2-Ulosonate:(Kdo)2-Lipid Iva 3-Deoxy-D-Manno-Oct-2-Ulosonate Transferase [(2->8) Glycosidic Bond-Forming] (EC 2.4.99.14), encoded by clx:CLAN_0829 or hor:Hore_18890 or hhl:Halha_2401 or aot:AcetOri_orf00371.

Biosynthesis of unsaturated fatty acids
- 3-Oxostearoyl-CoA + NADPH + H+ <=> 3-Hydroxystearoyl-CoA + NADP in the cytosol. rxn07573 (EC 1.1.1.-), encoded by clx:CLAN_1488 or clx:CLAN_0305 or ccc:G157_02160 or apm:HIMB5_00002900 or clx:CLAN_1168 or pmx:PERMA_1399.

Aminoacyl-tRNA biosynthesis
- Glu-tRNA(Gln) + H2O + ATP + L-Glutamine <=> Gln-tRNA(Gln) + ADP + Phosphate + L-Glutamate + H+ in the cytosol. Glu-Trna(Gln):L-Glutamine Amido-Ligase(Adp-Forming) (EC 6.3.5.7), encoded by clx:CLAN_0701 or clx:CLAN_0905 or clx:CLAN_1073.
- Asn-tRNA(Asn) + ADP + Phosphate + L-Glutamate + 2 H+ <=> Asp-tRNA(Asn) + H2O + ATP + L-Glutamine in the cytosol. Asp-tRNA(Asn):L-glutamine amido-ligase (ADP-forming) (EC 6.3.5.6), encoded by clx:CLAN_0701 or clx:CLAN_0905 or clx:CLAN_1073.

Benzoate degradation
- 4-Carboxymuconolactone + H+ => 3-oxoadipate-enol-lactone + CO2 in the cytosol. 4-Carboxymuconolactone carboxy-lyase (EC 4.1.1.44), encoded by banl:BLAC_00555 or amu:Amuc_1806.
- 2-Hydroxymuconate <=> 4-Oxalocrotonate in the cytosol. 4-oxalocrotonate tautomerase (EC 5.3.2.-, 5.3.2.6), encoded by clx:CLAN_1515 or clx:CLAN_0201.

Butirosin and neomycin biosynthesis
- NADPH + FMN + H+ <=> NADP + FMNH2 in the cytosol. FMN reductase (EC 1.5.1.-, 1.5.1.29, 1.5.1.38), encoded by arh:AHiyo8_35660.
- 2-Deoxy-scyllo-inosamine + S-Adenosyl-L-methionine => 2-Deoxy-3-keto-scyllo-inosamine + L-Methionine + H+ + 5'-Deoxyadenosine in the cytosol. 2-Deoxy-Scyllo-Inosamine:S-Adenosyl-L-Methionine Oxidoreductase (S-Adenosyl-L-Methionine Cleaving) (EC 1.1.-.-, 1.1.99.-, 1.1.99.38), encoded by ag:BAE07062.

Phenylpropanoid biosynthesis
- 4-Coumarate + H+ => 4-Vinylphenol + CO2 in the cytosol. phenylacrylic acid decarboxylase (EC 4.1.1.-), encoded by clx:CLAN_1261.
- Caffeate + H+ => 3,4-Dihydroxystyrene + CO2 in the cytosol. rxn02415 (EC 4.1.1.-), encoded by clx:CLAN_1261.

D-Arginine and D-ornithine metabolism
- D-Arginine + 2-Oxo acid <=> 2-Oxo-5-guanidinopentanoate + D-Amino acid in the cytosol. D-Arginine:2-oxoglutarate aminotransferase (EC 2.6.1.21), encoded by camz:CVIC12175_0482 or clx:CLAN_0529.
- D-Ornithine + 2-Oxo acid <=> 2-Oxo-5-aminovalerate + D-Amino acid in the cytosol. D-Ornithine:2-oxoglutarate aminotransferase (EC 2.6.1.21), encoded by camz:CVIC12175_0482 or clx:CLAN_0529.

Lysine degradation
- D-Lysine + 2-Oxo acid <=> 2-Oxo-6-aminocaproate + D-Amino acid in the cytosol. D-Lysine:2-oxocarboxylate aminotransferase (EC 2.6.1.21), encoded by camz:CVIC12175_0482 or clx:CLAN_0529.

Streptomycin biosynthesis
- dTDP-4-oxo-6-deoxy-D-glucose <=> dTDP-4-oxo-L-rhamnose in the cytosol. dTDP-4-dehydro-6-deoxy-D-glucose 3,5-epimerase (EC 5.1.3.13), encoded by camz:CVIC12175_0173 or clx:CLAN_0164.
- TTP + Glucose-1-phosphate <=> dTDPglucose + PPi in the cytosol. Dttp:Alpha-D-Glucose-1-Phosphate Thymidylyltransferase (EC 2.7.7.24), encoded by apib:G8C43_04705.

Caprolactam degradation
- N-Cyclohexylformamide + H+ <=> Cyclohexyl isocyanide + H2O in the cytosol. N-cyclohexylformamide hydro-lyase (EC 4.2.1.103), encoded by cspf:CSF_0680.

Limonene and pinene degradation
- Perillyl alcohol + NAD <=> Perillaldehyde + NADH + H+ in the cytosol. Perillyl-alcohol:NAD+ oxidoreductase (EC 1.1.1.144), encoded by ag:AAC25032.

Tyrosine metabolism
- 3-Fumarylpyruvate + H2O => Pyruvate + H+ + Fumarate in the cytosol. 3-Fumarylpyruvate Fumarylhydrolase (EC 3.7.1.-, 3.7.1.20, 3.7.1.5), encoded by bkw:BkAM31D_08525.
- 3,4-Dihydroxymandelaldehyde + NADH + H+ <=> 3,4-Dihydroxyphenylethyleneglycol + NAD in the cytosol. 3,4-Dihydroxyphenylglycolaldehyde Reductase (EC 1.1.1.1), encoded by hya:HY04AAS1_1631 or pam:PANA_0985.

Drug metabolism - other enzymes
- 6-Thioinosine 5'-monophosphate + H2O + NAD <=> 6-Thioxanthine 5'-monophosphate + NADH + H+ in the cytosol. 6-thioinosine 5'-monophosphate:NAD+ oxidoreductase (EC 1.1.1.205), encoded by nmu:Nmul_A1200 or clx:CLAN_1072.
- H2O + ATP + L-Glutamine + 6-Thioxanthine 5'-monophosphate <=> 6-Thioguanosine monophosphate + PPi + AMP + L-Glutamate + 3 H+ in the cytosol. 6-Thioxanthine 5'-Monophosphate:L-Glutamine Amido-Ligase (Amp-Forming) (EC 6.3.5.2), encoded by clx:CLAN_0577.

beta-Alanine metabolism
- L-Aspartate + H+ => beta-Alanine + CO2 in the cytosol. L-Aspartate 1-Carboxy-Lyase (Beta-Alanine-Forming) (EC 4.1.1.11, 4.1.1.15), encoded by hey:MWE_1561 or clx:CLAN_1543.
- beta-Alanine + Pantoate + ATP => PAN + PPi + AMP + 2 H+ in the cytosol. Pantoate:Beta-Alanine Ligase (Amp-Forming) (EC 6.3.2.1), encoded by clx:CLAN_1178.

Pentose and glucuronate interconversions
- UTP + Glucose-1-phosphate <=> UDP-glucose + PPi in the cytosol. GALU (EC 2.7.7.9), encoded by clx:CLAN_0640.

trehalose degradation I (low osmolarity)
- H2O + Trehalose 6-phosphate <=> beta-D-Glucose + beta-D-Glucose 6-phosphate in the cytosol. R06113 (EC 3.2.1.122, 3.2.1.93), encoded by elp:P12B_c3817.

Xylene degradation
- 2-Hydroxy-5-methyl-cis,cis-muconate <=> 2-Oxo-5-methyl-cis-muconate in the cytosol. 2-Hydroxy-5-Methyl-Cis,Cis-Muconate 2-Oxo-5-Methyl-Cis-Muconate Isomerase (EC 5.3.2.-), encoded by clx:CLAN_1515 or clx:CLAN_0201.

Galactose metabolism
- UDP-glucose <=> UDP-galactose in the cytosol. 4-epimerase (EC 5.1.3.2), encoded by clx:CLAN_0194.
- UDP-galactose <=> UDP-D-galacto-1,4-furanose in the cytosol. UDP-D-galactopyranose furanomutase (EC 5.4.99.9), encoded by clx:CLAN_1263.

Taurine and hypotaurine metabolism
- ATP + Acetate <=> ADP + Acetylphosphate in the cytosol. Acetate Kinase (Ec:2.7.2.1) (EC 2.7.2.15), encoded by clx:CLAN_0375.
- Phosphate + Acetyl-CoA <=> CoA + Acetylphosphate in the cytosol. Acetyl-Coa:Phosphate Acetyltransferase (EC 2.3.1.8), encoded by clx:CLAN_0376.

Carbon fixation in photosynthetic organisms
- D-fructose-6-phosphate + Glyceraldehyde3-phosphate <=> D-Xylulose5-phosphate + D-Erythrose4-phosphate in the cytosol. Transketolase, Putative (EC 2.2.1.1), encoded by clx:CLAN_1539.
- Glycerone-phosphate + D-Erythrose4-phosphate <=> Sedoheptulose 1,7-bisphosphate in the cytosol. Sedoheptulose 1,7-Bisphosphate D-Glyceraldehyde-3-Phosphate-Lyase (EC 4.1.2.-, 4.1.2.13), encoded by clx:CLAN_1011.

S-methyl-5'-thioadenosine degradation III
- H2O + H+ + 5-Methylthioadenosine <=> 5'-Deoxy-5'-methylthioinosine + NH3 in the cytosol. S-Methyl-5'-Thioadenosine Amidohydrolase (EC 3.5.4.31), encoded by mfs:MFS40622_0746.

Penicillin and cephalosporin biosynthesis
- ACV + O2 => Isopenicillin N + 2 H2O in the cytosol. rxn03327 (EC 1.21.3.1), encoded by sclf:BB341_07795.

Cyanoamino acid metabolism
- alpha-Aminopropiononitrile + 2 H2O + H+ <=> NH3 + D-Alanine in the cytosol. alpha-Aminopropiononitrile aminohydrolase (EC 3.5.5.1), encoded by clx:CLAN_1069.
- 4-Amino-4-cyanobutanoic acid + 2 H2O <=> NH3 + D-Glutamate in the cytosol. gamma-Amino-gamma-cyanobutanoate aminohydrolase (EC 3.5.5.1), encoded by clx:CLAN_1069.

Styrene degradation
- NH3 + PACT => Benzyl cyanide + 2 H2O + H+ in the cytosol. NIT2 (NITRILASE 2) (EC 3.5.5.1), encoded by clx:CLAN_1069.
- Acrylamide + H2O => Acrylate + NH3 in the cytosol. Acrylamidase (EC 3.5.1.4), encoded by lagg:B0E33_10030 or vei:Veis_0353.

pyruvate fermentation to acetate and lactate I
- NAD + CoA + Pyruvate <=> NADH + CO2 + Acetyl-CoA in the cytosol. Pyruvate Dehydrogenase (EC 1.2.1.-, 1.2.1.M10, 1.2.4.1), encoded by vmo:VMUT_1161.

N-Glycan biosynthesis
- Dolichyl phosphate + H+ + GDP-mannose <=> Dolichyl phosphate D-mannose + GDP in the cytosol. GDPmannose:dolichyl-phosphate O-beta-D-mannosyltransferase (EC 2.4.1.83), encoded by kbs:EPA93_22615.

molybdenum cofactor biosynthesis
- Molybdopterin + ATP <=> 5'-O-{[({[(5aR,8R,9aR)-2-amino-4-oxo-6-sulfanyl-7-sulfido-3,5,5a,8,9a,10-hexahydro-4H-pyrano[3,2-g]pteridin-8-yl]methoxy}phosphinato)oxy]phosphinato}adenosine + PPi in the cytosol. ATP:molybdopterin adenylyltransferase (EC 2.7.7.75), encoded by clx:CLAN_0789.
- Molybdate + 5'-O-{[({[(5aR,8R,9aR)-2-amino-4-oxo-6-sulfanyl-7-sulfido-3,5,5a,8,9a,10-hexahydro-4H-pyrano[3,2-g]pteridin-8-yl]methoxy}phosphinato)oxy]phosphinato}adenosine + H+ <=> Mo-molybdopterin + H2O + AMP in the cytosol. Adenylyl-Molybdopterin:Molybdate Molybdate Transferase (Amp-Forming) (EC 2.10.1.1), encoded by iva:Isova_2221 or clx:CLAN_0690 or aai:AARI_04680 or fbl:Fbal_3605 or clx:CLAN_0073.

superpathway of seleno-compound metabolism
- O-Acetyl-L-serine + Selenide <=> Selenocysteine + Acetate in the cytosol. O3-Acetyl-L-serine acetate-lyase (adding hydrogen sulfide) (EC 2.5.1.47), encoded by clx:CLAN_0772.

cyanate degradation
- H+ + H2CO3 <=> H2O + CO2 in the cytosol. Carbonic acid hydro-lyase (EC 4.2.1.1), encoded by acal:BUM88_18115 or clx:CLAN_1411 or clx:CLAN_0109.

Chloroalkane and chloroalkene degradation
- cis-3-Chloro-2-propene-1-ol + NAD <=> cis-3-Chloroallyl aldehyde + NADH + H+ in the cytosol. cis-3-Chloro-2-propene-1-ol:NAD+ oxidoreductase (EC 1.1.1.1), encoded by hya:HY04AAS1_1631 or pam:PANA_0985.
- Ethyne + H2O + ATP + H+ + Reducedferredoxin <=> Ethylene + ADP + Phosphate + Oxidizedferredoxin in the cytosol. Reduced Ferredoxin:Acetylene Oxidoreductase (Atp-Hydrolysing) (EC 1.18.6.1), encoded by mdh:AYM39_16655.

Naphthalene degradation
- (2-Naphthyl)methanol + NAD <=> 2-Naphthaldehyde + NADH + H+ in the cytosol. Alcohol:Nad+ Oxidoreductase (EC 1.1.1.1), encoded by hya:HY04AAS1_1631 or pam:PANA_0985.
- 1-Naphthalenemethanol + NAD <=> 1-Naphthaldehyde + NADH + H+ in the cytosol. 1-Hydroxymethylnaphthalene:Nad+ Oxidoreductase (EC 1.1.1.1), encoded by hya:HY04AAS1_1631 or pam:PANA_0985.

Fatty Acid Degradation
- 1-Alcohol + NAD <=> NADH + H+ + RCHO in the cytosol. primary_alcohol:NAD+ oxidoreductase (EC 1.1.1.1, 1.1.1.71), encoded by hya:HY04AAS1_1631 or pam:PANA_0985.

Retinol metabolism
- Retinol + NAD <=> Retinal + NADH + H+ in the cytosol. Retinol Dehydrogenase (EC 1.1.1.1, 1.1.1.105), encoded by hya:HY04AAS1_1631 or pam:PANA_0985.

superpathway of (Kdo)2-lipid A biosynthesis
- D-Ribulose5-phosphate <=> D-Arabinose5-phosphate in the cytosol. D-Arabinose-5-Phosphate Aldose-Ketose-Isomerase (EC 5.3.1.13), encoded by clx:CLAN_1630.

Biosynthesis of ansamycins
- Aminofructose 6-phosphate + ribose-5-phosphate <=> Iminoerythrose 4-phosphate + Sedoheptulose7-phosphate in the cytosol. 1-deoxy-1-imino-D-erythrose 4-phosphate synthase (EC 2.2.1.1), encoded by clx:CLAN_1539.

Carbon fixation pathways in prokaryotes
- NAD + Succinate <=> NADH + H+ + Fumarate in the cytosol. Nadh-Dependent Fumarate Reductase (EC 1.3.1.6), encoded by tal:Thal_0697.

beta-alanine biosynthesis II
- ATP + CoA + Propionate => PPi + AMP + H+ + Propionyl-CoA in the cytosol. Propionate--Coa Ligase (EC 6.2.1.1, 6.2.1.17), encoded by clx:CLAN_0441.

oxalate degradation I
- Oxalate + 2 Oxidized-ferredoxins <=> 2 CO2 + 2 Reduced-ferredoxins in the cytosol. rxn45616_c (EC 1.2.7.10), no gene assigned.

assimilatory sulfate reduction II
- 3 H2O + H2S + 6 Oxidized-ferredoxins <=> 6 H+ + Sulfite + 6 Reduced-ferredoxins in the cytosol. SULFITE-REDUCTASE-FERREDOXIN-RXN (EC 1.8.7.1), no gene assigned.

iron reduction and absorption
- 2 Fe2+ [extracellular] <=> 2 Fe2+ [cytosol]. RXN-9458.ce, no gene assigned.

L-lysine biosynthesis I
- Pyruvate + L-Aspartate4-semialdehyde => Dihydrodipicolinate + 2 H2O + H+ in the cytosol. L-Aspartate-4-Semialdehyde Hydro-Lyase (Adding Pyruvate And Cyclizing) (EC 4.2.1.52), no gene assigned.

nitrate reduction I (denitrification)
- Nitrite [extracellular] + Nitrate [extracellular] <=> Nitrite [cytosol] + Nitrate [cytosol]. Trans-Rxn0-239.Cp, no gene assigned.

pyoverdine I biosynthesis
- 2 N5-formyl-N5-hydroxy-L-ornithine + L-2,4-Diaminobutyrate + L-Glutamate + L-Lysine + L-Arginine + 2 L-Serine + L-Tyrosine + 2 L-Threonine <=> ferribactin + 12 H2O in the cytosol. RXN-11126, no gene assigned.
- 11 ATP + L-Glutamate + L-Lysine + L-Arginine + 2 L-Serine + L-Tyrosine + 2 L-Threonine + L-2,4-Diaminobutyrate + 2 N5-formyl-N5-hydroxy-L-ornithine <=> H2O + 11 PPi + 11 AMP + 22 H+ + ferribactin in the cytosol. rxn42091_c, no gene assigned.

nitrogen fixation II (flavodoxin)
- H2O + ATP + 7 H+ + N2 + 6 Reduced-flavodoxins <=> ADP + Phosphate + 2 NH3 + 6 Oxidized-flavodoxins in the cytosol. Reduced Flavodoxin:Dinitrogen Oxidoreductase (Atp-Hydrolysing) (EC 1.19.6.1), no gene assigned.

nitrite-dependent anaerobic methane oxidation
- 2 NO <=> O2 + N2 in the cytosol. R09996, no gene assigned.

L-proline biosynthesis II (from arginine)
- H2O + 2 H+ + Citrulline <=> CO2 + NH3 + Ornithine in the cytosol. L-Citrulline N5-carbamoyldihydrolase (EC 3.5.1.20), no gene assigned.